CMP-8-amino-3,8-dideoxy-D-manno-octulosonate biosynthesis in Hypericibacter adhaerens
Subsystem of Hypericibacter-adhaerens (paromita98/RECONSTRUCTION-OF-GENOME-SCALE-METABOLIC-MODEL), a genome-scale metabolic model of Hypericibacter adhaerens. It holds 3 reactions and 1 gene.

- D-Arabinose5-phosphate <=> D-Ribulose5-phosphate in the cytosol. D-arabinose-5-phosphate aldose-ketose-isomerase (EC 5.3.1.13), no gene assigned.
- H2O + Phosphoenolpyruvate + D-Arabinose5-phosphate => Phosphate + 3-Deoxy-D-manno-octulosonate8-phosphate in the cytosol. phosphoenolpyruvate:D-arabinose-5-phosphate C-(1-carboxyvinyl)transferase (phosphate-hydrolysing, 2-carboxy-2-oxoethyl-forming) (EC 2.5.1.55, 4.1.2.16), encoded by NZ_CP042582_1_2540609_2539785.
- H2O + 3-Deoxy-D-manno-octulosonate8-phosphate => Phosphate + KDO in the cytosol. 3-Deoxy-D-manno-octulosonate-8-phosphate 8-phosphohydrolase (EC 3.1.3.45), no gene assigned.